Organism: Carpinus fangiana
Source: MapMan bin assignment (PLAZA 5.0)

Genes assigned to this bin (1):
- Cfa018054

MapMan bin: Amino acid metabolism > biosynthesis > aspartate family > asparagine > L-asparaginase
Identifier: 4.1.2.1.2
Parent bin: Amino acid metabolism > biosynthesis > aspartate family > asparagine
